Flagellar assembly - Pseudoxanthomonas sp. SE1
KEGG pathway psse02040
Organism: Pseudoxanthomonas sp. SE1 (Prokaryotes > Bacteria > other Gammaproteobacteria > Pseudoxanthomonas)
Projected from a reference pathway through KEGG orthologs, so not all of it need apply to this organism.
Only part of this genome's gene assignments is listed here.
Class: Cellular Processes > Cell motility

Genes
flgB (OY559_11540): flagellar basal-body rod protein FlgB [K02387]
flgC (OY559_11545): flagellar basal-body rod protein FlgC [K02388]
flgD (OY559_11550): flagellar basal-body rod modification protein FlgD [K02389]
flgE (OY559_11555): flagellar hook protein FlgE [K02390]
flgG (OY559_11565): flagellar basal-body rod protein FlgG [K02392]
flgH (OY559_11570): flagellar L-ring protein FlgH [K02393]
flgJ (OY559_11580): peptidoglycan hydrolase FlgJ [K02395]
flgK (OY559_11585): flagellar hook-associated protein 1 [K02396]
flgL (OY559_11590): flagellar hook-associated protein 3 FlgL [K02397]
flgM (OY559_11525): negative regulator of flagellin synthesis FlgM [K02398]
flhA (OY559_11345): flagellar biosynthesis protein FlhA [K02400]
flhB (OY559_11340): flagellar biosynthesis protein FlhB [K02401]
OY559_11180: flagellin [K02406]
OY559_11185: flagellin [K02406]
fliD (OY559_11190): flagellar hook-associated protein 2 [K02407]
fliE (OY559_11230): flagellar hook-basal body complex protein FliE [K02408]
fliF (OY559_11235): flagellar M-ring protein FliF [K02409]
fliG (OY559_11240): flagellar motor switch protein FliG [K02410]
fliI (OY559_11250): (GenBank) flagellar protein export ATPase FliI [K02412; EC 7.4.2.8]
fliJ (OY559_11255): flagellar protein FliJ [K02413]
fliM (OY559_11270): flagellar motor switch protein FliM [K02416]
fliN (OY559_11275): flagellar motor switch protein FliN [K02417]
fliO (OY559_11280): flagellar protein FliO/FliZ [K02418]
fliP (OY559_11285): flagellar biosynthesis protein FliP [K02419]
fliR (OY559_11295): flagellar biosynthesis protein FliR [K02421]
fliS (OY559_11195): flagellar secretion chaperone FliS [K02422]
rpoD (OY559_02240): RNA polymerase primary sigma factor [K03086]
OY559_04425: RNA polymerase factor sigma-54 [K03092]
